L-leucine biosynthesis in Microbacterium bovistercoris

Class: Amino-acid biosynthesis. Proteins placed by automatic annotation (unreviewed entries).

Sub-pathway: L-leucine from 3-methyl-2-oxobutanoate
Step 1 of 4: 2-isopropylmalate synthase (EC 2.3.3.13). Genes: leuA (DY023_13545, A0A371NQQ1)
  3-methyl-2-oxobutanoate + acetyl-CoA + H2O = (2S)-2-isopropylmalate + CoA + H(+) [RHEA:21524]
Step 2 of 4: 3-isopropylmalate dehydratase (EC 4.2.1.33). Genes: leuC (DY023_12935, A0A371NRM1), leuD (DY023_12930, A0A371NRP4)
  (2R,3S)-3-isopropylmalate = (2S)-2-isopropylmalate [RHEA:32287]
Step 3 of 4: 3-isopropylmalate dehydrogenase (EC 1.1.1.85). Genes: leuB (DY023_13105, A0A371NRR3)
  (2R,3S)-3-isopropylmalate + NAD(+) = 4-methyl-2-oxopentanoate + CO2 + NADH [RHEA:32271]
Step 4 of 4: branched-chain-amino-acid transaminase (EC 2.6.1.42). Genes: DY023_13100 (A0A371NRX2)
  L-valine + 2-oxoglutarate = 3-methyl-2-oxobutanoate + L-glutamate [RHEA:24813]
  L-isoleucine + 2-oxoglutarate = (S)-3-methyl-2-oxopentanoate + L-glutamate [RHEA:24801]
  L-leucine + 2-oxoglutarate = 4-methyl-2-oxopentanoate + L-glutamate [RHEA:18321]
